EMBL GEMs Magnetovibrio blakemorei MV 1: Pyruvate metabolism
Organism: Magnetovibrio blakemorei MV 1
7 reactions and 8 genes.
The model file names no subsystems; reactions are grouped by the subsystem or pathway that their identifiers have in BiGG, VMH, KEGG or MetaCyc, so a group may be only a fragment of its pathway.

1. Acetyl-CoA synthetase, EC 6.2.1.1
   Acetate + ATP + CoA => Acetyl-CoA + AMP + Diphosphate  (cytosol)
   Genes: WP_069959438.1

2. Lactate racemase, EC 5.1.2.1
   L-Lactate <=> D-Lactate  (cytosol)

3. D-Lactaldehyde NAD+ oxidoreductase (glutathione-formylating)
   Reduced glutathione + D-Lactaldehyde + NAD+ <=> H+ + (R)-S-Lactoylglutathione + NADH  (cytosol)
   Genes: WP_069957831.1

4. Sodium transport out via ABC system, EC 3.6.3.15, 3.6.3.7
   ATP [cytosol] + H2O [cytosol] + Sodium [cytosol] => ADP [cytosol] + H+ [cytosol] + Phosphate [cytosol] + Sodium [extracellular space]
   Genes: WP_069959446.1 and WP_069959447.1

5. Pyruvate synthase
   CoA + 2 Flavodoxin semi oxidized + Pyruvate => Acetyl-CoA + CO2 + 2 Flavodoxin reduced + H+  (cytosol)
   Genes: WP_084004852.1

6. Alcohol dehydrogenase  reverse rxn  acetaldehyde   ethanol, EC 1.1.1.71
   Acetaldehyde + H+ + NADH => Ethanol + NAD+  (cytosol)
   Genes: WP_069956428.1 or WP_069958409.1 or WP_069958631.1

7. Alcohol dehydrogenase (ethanol), EC 1.1.1.71
   Ethanol + NAD+ <=> Acetaldehyde + H+ + NADH  (cytosol)
   Genes: WP_069956428.1 or WP_069957831.1 or WP_069958409.1 or WP_069958631.1